Nicotinate and nicotinamide metabolism - Plantactinospora sp. BB1
KEGG pathway plat00760
Organism: Plantactinospora sp. BB1 (Prokaryotes > Bacteria > Actinomycetota > Plantactinospora)
Derived from the reference map by orthology, which does not show that the pathway is active here.
Class: Metabolism > Metabolism of cofactors and vitamins

## NAD biosynthesis, aspartate => quinolinate => NAD (module M00115, complete in this genome)
(1) L-Aspartate => Iminoaspartate. L-Aspartate + Oxygen <=> Iminoaspartate + Hydrogen peroxide (R00481, EC 1.4.3.16). Catalysed by L-aspartate oxidase: C6W10_07360.
(2) Iminoaspartate => Quinolinate. Quinolinate + 2 H2O + Orthophosphate <=> Iminoaspartate + Glycerone phosphate (R04292, EC 2.5.1.72). Catalysed by quinolinate synthase: C6W10_26890.
(3) Quinolinate => Nicotinate D-ribonucleotide. Nicotinate D-ribonucleotide + Diphosphate + CO2 <=> Quinolinate + 5-Phospho-alpha-D-ribose 1-diphosphate (R03348, EC 2.4.2.19). Catalysed by nicotinate-nucleotide pyrophosphorylase (carboxylating): nadC (C6W10_07365).
(4) Nicotinate D-ribonucleotide <=> Deamino-NAD+. ATP + Nicotinate D-ribonucleotide <=> Diphosphate + Deamino-NAD+ (R03005, EC 2.7.7.1, 2.7.7.18). Catalysed by nicotinate-nucleotide adenylyltransferase: C6W10_35180; HTH-type transcriptional regulator, transcriptional repressor of NAD biosynthesis genes: C6W10_36120.
(5) Deamino-NAD+ => NAD+. ATP + Deamino-NAD+ + L-Glutamine + H2O <=> AMP + Diphosphate + NAD+ + L-Glutamate (R00257, EC 6.3.5.1). Catalysed by NAD+ synthase (glutamine-hydrolysing): C6W10_27185.

## Further reactions
Nicotinate => 6-Hydroxynicotinate. Nicotinate + H2O + 2 Ferricytochrome <=> 6-Hydroxynicotinate + 2 Ferrocytochrome + 2 H+ (R09473, EC 1.17.2.1). Catalysed by nicotinate dehydrogenase subunit A: C6W10_04630.
Succinate semialdehyde => Succinate. Succinate semialdehyde + NAD+ + H2O <=> Succinate + NADH + H+ (R00713, EC 1.2.1.16). Catalysed by succinate-semialdehyde dehydrogenase / glutarate-semialdehyde dehydrogenase: C6W10_05530, C6W10_16415, C6W10_32935.
Succinate semialdehyde => Succinate. Succinate semialdehyde + NADP+ + H2O <=> Succinate + NADPH + H+ (R00714, EC 1.2.1.16, 1.2.1.79). Catalysed by succinate-semialdehyde dehydrogenase / glutarate-semialdehyde dehydrogenase: C6W10_05530, C6W10_16415, C6W10_32935.
Nicotinate D-ribonucleotide <=> Nicotinate. Nicotinate D-ribonucleotide + Diphosphate + ADP + Orthophosphate <=> Nicotinate + 5-Phospho-alpha-D-ribose 1-diphosphate + ATP + H2O + H+ (R01724, EC 6.3.4.21). Catalysed by nicotinate phosphoribosyltransferase: C6W10_12285.
Nicotinate D-ribonucleotide => Nicotinate D-ribonucleoside. Nicotinate D-ribonucleotide + H2O <=> Nicotinate D-ribonucleoside + Orthophosphate (R03346, EC 3.1.3.5). Catalysed by 5'-nucleotidase: C6W10_06545; 5'-nucleotidase: C6W10_33185; 5'/3'-nucleotidase: C6W10_27590.
Nicotinate D-ribonucleoside <=> Nicotinate. Nicotinate D-ribonucleoside + Orthophosphate <=> Nicotinate + alpha-D-Ribose 1-phosphate + H+ (R02295, EC 2.4.2.1). Catalysed by purine-nucleoside phosphorylase: deoD (C6W10_06685).
Deamino-NAD+ => Nicotinate D-ribonucleotide. Deamino-NAD+ + H2O <=> AMP + Nicotinate D-ribonucleotide (R03004, EC 3.6.1.22). Catalysed by NAD+ diphosphatase: C6W10_10410, C6W10_13415.
Nicotinamide => Nicotinate. Nicotinamide + H2O <=> Nicotinate + Ammonia (R01268, EC 3.5.1.19). Catalysed by nicotinamidase/pyrazinamidase: C6W10_12280, C6W10_19775.
NAD+ => Nicotinamide D-ribonucleotide. NAD+ + H2O <=> AMP + Nicotinamide D-ribonucleotide (R00103, EC 3.6.1.22). Catalysed by NAD+ diphosphatase: C6W10_10410, C6W10_13415.
Nicotinamide D-ribonucleotide <=> NAD+. ATP + Nicotinamide D-ribonucleotide <=> Diphosphate + NAD+ (R00137, EC 2.7.7.1, 2.7.7.18). Catalysed by nicotinate-nucleotide adenylyltransferase: C6W10_35180; HTH-type transcriptional regulator, transcriptional repressor of NAD biosynthesis genes: C6W10_36120.
NAD+ => NADP+. ATP + NAD+ <=> ADP + NADP+ (R00104, EC 2.7.1.23). Catalysed by NAD+ kinase: C6W10_17110, C6W10_22025.
NAD+ <=> NADP+. NADPH + NAD+ <=> NADP+ + NADH (R00112, EC 1.6.1.1). Catalysed by NAD(P) transhydrogenase: C6W10_01405.
NAD+ => Nicotinamide. NAD+ + Histone N6-acetyl-L-lysine + H2O <=> Nicotinamide + Histone-L-lysine + O-Acetyl-ADP-ribose + H+ (R10633, EC 2.3.1.286). Catalysed by NAD-dependent protein deacetylase/lipoamidase: C6W10_03660, C6W10_18790.
NAD+ => Nicotinamide. NAD+ + Protein N6-acetyl-L-lysine + H2O <=> Nicotinamide + Protein lysine + O-Acetyl-ADP-ribose + H+ (R10634, EC 2.3.1.286). Catalysed by NAD-dependent protein deacetylase/lipoamidase: C6W10_03660, C6W10_18790.
Nicotinamide D-ribonucleotide => Nicotinate D-ribonucleotide. Nicotinamide D-ribonucleotide + H2O <=> Nicotinate D-ribonucleotide + Ammonia (R02322, EC 3.5.1.42). Catalysed by nicotinamide-nucleotide amidase: C6W10_14670.
Nicotinamide D-ribonucleotide => Nicotinamide-beta-riboside. Nicotinamide D-ribonucleotide + H2O <=> Nicotinamide-beta-riboside + Orthophosphate (R02323, EC 3.1.3.5). Catalysed by 5'-nucleotidase: C6W10_06545; 5'-nucleotidase: C6W10_33185; 5'/3'-nucleotidase: C6W10_27590.
Nicotinamide-beta-riboside <=> Nicotinamide. Nicotinamide-beta-riboside + Orthophosphate <=> Nicotinamide + alpha-D-Ribose 1-phosphate (R02294, EC 2.4.2.1). Catalysed by purine-nucleoside phosphorylase: deoD.
Nicotinamide-beta-riboside => Nicotinamide D-ribonucleotide. ATP + Nicotinamide-beta-riboside <=> ADP + Nicotinamide D-ribonucleotide (R02324, EC 2.7.1.22). Catalysed by HTH-type transcriptional regulator, transcriptional repressor of NAD biosynthesis genes: C6W10_36120.

## Modules complete in this genome
NAD biosynthesis, aspartate => quinolinate => NAD (M00115)
